Riboflavin/FAD biosynthesis in Butyricimonas faecalis H184

Genome GCF_003991565.1 (Bacteroidota); 7 of 12 orthologous groups present.

- ribA, GTP cyclohydrolase II (COG0807; EC 3.5.4.25): D8S85_RS10000 (WP_106480581.1, 417 aa)
  GTP + 4 H2O = 2,5-diamino-6-hydroxy-4-(5-phosphoribosylamino)-pyrimidine + formate + 2 phosphate + 3 H(+)
- RibD1, Diaminohydroxyphosphoribosylaminopyrimidine deaminase (COG0117; EC 3.5.4.26): D8S85_RS10010 (WP_106480583.1, 369 aa)
  2,5-diamino-6-hydroxy-4-(5-phosphoribosylamino)-pyrimidine + H2O + H(+) = 5-amino-6-(5-phospho-D-ribosylamino)uracil + NH4(+)
- RibD2, 5-amino-6-(5-phosphoribosylamino)uracil reductase (COG1985; EC 1.1.1.193): D8S85_RS10010 (WP_106480583.1, 369 aa)
  5-amino-6-(5-phospho-D-ribitylamino)uracil + NADP(+) = 5-amino-6-(5-phospho-D-ribosylamino)uracil + NADPH + H(+)
- RibB, 3,4-dihydroxy-2-butanone 4-phosphate synthase (COG0108; EC 4.1.99.12): D8S85_RS10000 (WP_106480581.1, 417 aa)
  D-ribulose 5-phosphate = (2S)-2-hydroxy-3-oxobutyl phosphate + formate + H(+)
- RibE, 6,7-dimethyl-8-ribityllumazine synthase (COG0054; EC 2.5.1.78): D8S85_RS09995 (WP_106480580.1, 153 aa)
  (2S)-2-hydroxy-3-oxobutyl phosphate + 5-amino-6-(D-ribitylamino)uracil = 6,7-dimethyl-8-(1-D-ribityl)lumazine + phosphate + 2 H2O + H(+)
- RibC, Riboflavin synthase (COG0307; EC 2.5.1.9): D8S85_RS10005 (WP_106480582.1, 215 aa)
  2 6,7-dimethyl-8-(1-D-ribityl)lumazine + H(+) = 5-amino-6-(D-ribitylamino)uracil + riboflavin
- RibF1, FAD synthase (COG0196; EC 2.7.7.2): D8S85_RS14545 (WP_106481316.1, 309 aa)
  FMN + ATP + H(+) = FAD + diphosphate
Not found in this genome: gch3 (COG2429), ArfB (COG1402), RibCA (COG1731), RifK (COG1339), RibL (COG0615)
